Organism: Panicum virgatum
Source: PlantRegMap (part 1 of 2)

Genes with the motif in their promoter (2618):
Pavir.1KG271500 Pavir.J683100 Pavir.9KG550800 Pavir.4KG297500 Pavir.5KG758100 Pavir.8KG354500 Pavir.2NG558100 Pavir.5NG419400 Pavir.5KG517900 Pavir.9KG465500 Pavir.3KG203700 Pavir.4KG028200 Pavir.9KG367700 Pavir.4NG170300 Pavir.7NG225200 Pavir.2NG080200 Pavir.2NG618500 Pavir.2NG428800 Pavir.2NG054100 Pavir.5KG218600 Pavir.6NG342900 Pavir.9KG001400 Pavir.3NG231700 Pavir.3NG005700 Pavir.1NG203100
Pavir.6KG089300 Pavir.6KG194000 Pavir.6KG031000 Pavir.5KG244200 Pavir.9KG643300 Pavir.7KG268800 Pavir.5KG629400 Pavir.1KG209800 Pavir.4NG266500 Pavir.4KG156100 Pavir.5KG261900 Pavir.1KG416000 Pavir.8KG269200 Pavir.6KG276000 Pavir.4NG230700 Pavir.1NG220100 Pavir.1KG106800 Pavir.J371400 Pavir.7KG352700 Pavir.9NG836700 Pavir.9NG362200 Pavir.7KG255500 Pavir.9KG292400 Pavir.J035400 Pavir.9NG062400
Pavir.5NG184000 Pavir.3KG533700 Pavir.3KG266400 Pavir.9NG204200 Pavir.1KG397500 Pavir.9KG121100 Pavir.1KG540200 Pavir.5KG111900 Pavir.6KG114700 Pavir.3NG293200 Pavir.8KG154900 Pavir.3KG530700 Pavir.5NG610200 Pavir.9KG357000 Pavir.1KG481600 Pavir.5NG225200 Pavir.2KG462600 Pavir.9NG137900 Pavir.9NG681700 Pavir.2NG469300 Pavir.8NG123900 Pavir.8KG212200 Pavir.4NG319900 Pavir.1KG006800 Pavir.4NG190800
Pavir.8KG295800 Pavir.6KG280900 Pavir.9NG751300 Pavir.3NG157400 Pavir.4KG043400 Pavir.6KG029900 Pavir.9KG111400 Pavir.4KG201000 Pavir.2NG525900 Pavir.5KG507400 Pavir.8NG026200 Pavir.3NG153100 Pavir.6KG309900 Pavir.8KG226000 Pavir.5KG180900 Pavir.6KG260600 Pavir.4KG101200 Pavir.2KG095200 Pavir.1KG445700 Pavir.7NG374100 Pavir.9KG136200 Pavir.9NG836500 Pavir.8NG327400 Pavir.8KG030800 Pavir.4NG343900
Pavir.2KG502300 Pavir.2NG007700 Pavir.4KG297400 Pavir.2NG492700 Pavir.7KG340800 Pavir.2KG070100 Pavir.5KG283600 Pavir.J075700 Pavir.8NG085100 Pavir.4NG124200 Pavir.4KG280400 Pavir.3KG168800 Pavir.6NG120000 Pavir.3KG321500 Pavir.9KG296500 Pavir.2NG183100 Pavir.9NG850900 Pavir.9NG702700 Pavir.2KG186500 Pavir.5KG010900 Pavir.6KG045800 Pavir.9NG609900 Pavir.5NG412900 Pavir.6KG157000 Pavir.5NG003300
Pavir.3KG245800 Pavir.2KG119200 Pavir.5KG425000 Pavir.7NG219000 Pavir.4KG151600 Pavir.8KG031100 Pavir.2NG567200 Pavir.1NG254600 Pavir.1NG100900 Pavir.5NG606700 Pavir.2NG025900 Pavir.8NG230300 Pavir.1KG468100 Pavir.7NG305900 Pavir.9NG187400 Pavir.1KG070500 Pavir.8KG177700 Pavir.2KG289500 Pavir.5KG398900 Pavir.7KG188600 Pavir.2NG369600 Pavir.3NG137800 Pavir.1KG307500 Pavir.8NG313800 Pavir.3KG447000
Pavir.9KG309700 Pavir.3NG040600 Pavir.9NG101700 Pavir.2KG287900 Pavir.2KG136500 Pavir.2NG004000 Pavir.5KG431400 Pavir.1KG382100 Pavir.3NG168800 Pavir.9NG766300 Pavir.8NG205000 Pavir.4KG055500 Pavir.5NG383500 Pavir.4KG320600 Pavir.4NG073600 Pavir.5NG262200 Pavir.1KG156200 Pavir.4KG400900 Pavir.9NG418500 Pavir.9KG407800 Pavir.3NG304600 Pavir.5NG516200 Pavir.9KG069700 Pavir.7NG045900 Pavir.J573100
Pavir.9KG550900 Pavir.1NG563200 Pavir.9KG642700 Pavir.4KG080500 Pavir.6NG022900 Pavir.5KG768800 Pavir.7NG407400 Pavir.7NG079500 Pavir.3KG083400 Pavir.8NG100700 Pavir.6NG170300 Pavir.3NG308900 Pavir.3NG258500 Pavir.5KG631600 Pavir.1KG503900 Pavir.J573200 Pavir.2KG396200 Pavir.1NG382800 Pavir.2KG499000 Pavir.2NG463300 Pavir.3KG446300 Pavir.5NG200700 Pavir.9NG075700 Pavir.5NG645200 Pavir.1KG002000
Pavir.1KG294800 Pavir.9NG595800 Pavir.9NG650300 Pavir.2KG067500 Pavir.5NG517000 Pavir.3NG186600 Pavir.2KG050000 Pavir.4NG130800 Pavir.2KG410100 Pavir.5NG410200 Pavir.9KG547800 Pavir.9NG817700 Pavir.J397200 Pavir.7KG272600 Pavir.7KG167200 Pavir.5NG248000 Pavir.2KG143200 Pavir.1NG534100 Pavir.8NG198400 Pavir.7NG315700 Pavir.1NG308800 Pavir.J431400 Pavir.6KG094400 Pavir.7NG124200 Pavir.1KG330000
Pavir.5NG018800 Pavir.J596500 Pavir.7NG113700 Pavir.5NG225800 Pavir.9KG588300 Pavir.6KG087900 Pavir.9NG839900 Pavir.6KG276300 Pavir.4NG053900 Pavir.9NG097100 Pavir.8NG333400 Pavir.6KG308200 Pavir.5KG608400 Pavir.4NG157600 Pavir.8NG138000 Pavir.6NG076800 Pavir.7NG416900 Pavir.2KG175900 Pavir.6KG078000 Pavir.3KG484800 Pavir.3KG342200 Pavir.2KG263800 Pavir.3NG243600 Pavir.3KG187800 Pavir.5NG185400
Pavir.7KG313000 Pavir.9NG598800 Pavir.8NG270200 Pavir.5NG127300 Pavir.5KG776700 Pavir.8NG223200 Pavir.8NG050000 Pavir.2KG405400 Pavir.J429000 Pavir.5NG499000 Pavir.9KG255000 Pavir.4NG102400 Pavir.5KG305300 Pavir.6NG306500 Pavir.4NG140200 Pavir.2NG599900 Pavir.1NG478800 Pavir.3NG287900 Pavir.1KG375000 Pavir.5NG049400 Pavir.5NG617900 Pavir.6KG316400 Pavir.5KG149500 Pavir.7KG081700 Pavir.3NG067700
Pavir.2KG549900 Pavir.8KG254900 Pavir.8NG215300 Pavir.6KG051000 Pavir.4NG221500 Pavir.5NG186600 Pavir.7NG270700 Pavir.9NG222300 Pavir.1NG271400 Pavir.8KG270600 Pavir.9KG001800 Pavir.J293400 Pavir.9NG300400 Pavir.1KG139100 Pavir.5NG039000 Pavir.5NG636200 Pavir.9KG138800 Pavir.4KG237100 Pavir.5KG303800 Pavir.J561300 Pavir.J238000 Pavir.J703900 Pavir.2NG072700 Pavir.9NG368100 Pavir.6KG112500
Pavir.7KG304300 Pavir.1NG332500 Pavir.4NG099200 Pavir.3KG471400 Pavir.6NG174700 Pavir.9NG024800 Pavir.8NG096600 Pavir.1NG177100 Pavir.3KG568800 Pavir.8KG317800 Pavir.6NG234600 Pavir.7NG381700 Pavir.9KG509700 Pavir.5KG534600 Pavir.6NG273900 Pavir.4KG234600 Pavir.6NG129900 Pavir.5KG287700 Pavir.8NG190000 Pavir.3KG539900 Pavir.5NG128900 Pavir.2KG571500 Pavir.3NG210100 Pavir.8KG166600 Pavir.5NG425500
Pavir.9NG571600 Pavir.7NG062700 Pavir.7NG200800 Pavir.7NG267500 Pavir.2KG525300 Pavir.9NG843500 Pavir.6NG326100 Pavir.8KG360600 Pavir.2KG043200 Pavir.5KG056500 Pavir.9KG210900 Pavir.7NG098300 Pavir.9NG073700 Pavir.5KG596800 Pavir.5KG006200 Pavir.2KG506600 Pavir.2KG290700 Pavir.3NG018900 Pavir.5NG030000 Pavir.1NG487100 Pavir.8KG285200 Pavir.7NG159300 Pavir.2NG514100 Pavir.5KG039200 Pavir.8KG194100
Pavir.8KG006000 Pavir.6NG222500 Pavir.9NG341300 Pavir.7KG419400 Pavir.1NG265200 Pavir.2NG142800 Pavir.5NG642900 Pavir.2KG491600 Pavir.5KG733500 Pavir.9KG528700 Pavir.8NG049300 Pavir.9KG170900 Pavir.J543300 Pavir.5KG359700 Pavir.4KG203500 Pavir.2KG175800 Pavir.7KG239700 Pavir.5KG407100 Pavir.2KG404800 Pavir.8KG383400 Pavir.7KG305400 Pavir.9KG509800 Pavir.5NG530600 Pavir.7NG241500 Pavir.3KG251600
Pavir.5KG489300 Pavir.1NG146000 Pavir.9NG104100 Pavir.1KG238000 Pavir.5NG109300 Pavir.7NG237500 Pavir.6NG176500 Pavir.4NG047400 Pavir.6KG084300 Pavir.2KG247300 Pavir.1KG272600 Pavir.9NG694900 Pavir.2KG128400 Pavir.9NG814400 Pavir.1KG266900 Pavir.8NG045800 Pavir.1KG171900 Pavir.2KG456100 Pavir.1KG322200 Pavir.2NG401600 Pavir.3KG268900 Pavir.5KG775600 Pavir.J333300 Pavir.J178000 Pavir.5NG170700
Pavir.2NG221200 Pavir.6NG157600 Pavir.5NG332600 Pavir.7KG299500 Pavir.5NG455100 Pavir.7NG294200 Pavir.3KG329500 Pavir.3NG237900 Pavir.2NG600200 Pavir.3KG075300 Pavir.3NG293300 Pavir.8KG026000 Pavir.2NG632000 Pavir.6NG249800 Pavir.1KG423600 Pavir.J553700 Pavir.3NG257300 Pavir.6KG382500 Pavir.7KG167600 Pavir.1KG266200 Pavir.8KG059600 Pavir.1KG381700 Pavir.5KG726500 Pavir.5KG531400 Pavir.3KG189100
Pavir.1KG477600 Pavir.2NG610200 Pavir.J524100 Pavir.9NG352200 Pavir.2NG112400 Pavir.9KG090100 Pavir.6KG114300 Pavir.9NG168000 Pavir.5KG315000 Pavir.9KG366300 Pavir.7NG077300 Pavir.9NG101800 Pavir.9NG050000 Pavir.2KG015600 Pavir.5KG456000 Pavir.3NG283000 Pavir.5NG091600 Pavir.7KG138100 Pavir.4NG192300 Pavir.5KG299300 Pavir.2KG205000 Pavir.7KG062900 Pavir.1KG362600 Pavir.9KG500400 Pavir.8NG316600
Pavir.5NG553100 Pavir.3NG305400 Pavir.7KG354600 Pavir.5NG072000 Pavir.8KG267500 Pavir.4NG248400 Pavir.1KG282800 Pavir.5KG246800 Pavir.J431100 Pavir.2NG242100 Pavir.5NG460800 Pavir.7KG428800 Pavir.7KG245500 Pavir.1KG457300 Pavir.J748400 Pavir.2KG407100 Pavir.4NG098800 Pavir.2KG211000 Pavir.5NG188800 Pavir.7NG226100 Pavir.6KG265300 Pavir.9NG416000 Pavir.8KG037100 Pavir.9NG853000 Pavir.9NG685300
Pavir.3KG316100 Pavir.9KG477100 Pavir.2KG163100 Pavir.9NG445800 Pavir.J033200 Pavir.9KG522000 Pavir.9NG787300 Pavir.8NG068100 Pavir.9KG009700 Pavir.8NG323600 Pavir.8KG179700 Pavir.8KG316500 Pavir.4KG027800 Pavir.5NG355700 Pavir.7KG170400 Pavir.3NG226900 Pavir.5NG177100 Pavir.4KG083100 Pavir.6KG181800 Pavir.7NG418100 Pavir.9NG163400 Pavir.9NG634000 Pavir.1NG165400 Pavir.5KG216000 Pavir.2NG053500
Pavir.5KG130200 Pavir.1NG051900 Pavir.9KG401800 Pavir.6KG183800 Pavir.8KG327900 Pavir.9KG469400 Pavir.8KG221000 Pavir.3KG265000 Pavir.9NG605400 Pavir.5KG739600 Pavir.7NG381100 Pavir.7KG261300 Pavir.5KG253000 Pavir.6NG322500 Pavir.8NG059400 Pavir.8NG116800 Pavir.9NG517900 Pavir.1KG557800 Pavir.5KG781000 Pavir.8KG338400 Pavir.5KG378300 Pavir.9NG011900 Pavir.6KG084400 Pavir.7NG303900 Pavir.7KG140800
Pavir.7NG423900 Pavir.9NG238300 Pavir.5KG062000 Pavir.8NG266700 Pavir.6KG290200 Pavir.4NG151000 Pavir.5KG734100 Pavir.9NG855500 Pavir.4NG028800 Pavir.5KG457800 Pavir.8NG205300 Pavir.9KG434000 Pavir.9NG671400 Pavir.5KG583800 Pavir.4NG241800 Pavir.7NG342100 Pavir.9KG492500 Pavir.4KG021600 Pavir.J541900 Pavir.8KG357700 Pavir.1KG236500 Pavir.6NG217400 Pavir.9KG050500 Pavir.1KG243900 Pavir.8NG277500
Pavir.7NG225800 Pavir.9KG152800 Pavir.6KG407400 Pavir.6NG139300 Pavir.9NG287400 Pavir.5NG285500 Pavir.5KG659300 Pavir.1KG007600 Pavir.5KG389300 Pavir.7NG051500 Pavir.8KG142300 Pavir.5KG245000 Pavir.2NG015200 Pavir.6KG168000 Pavir.1KG460700 Pavir.8KG392200 Pavir.3KG252400 Pavir.7NG084600 Pavir.6KG131900 Pavir.1NG448500 Pavir.8KG105100 Pavir.2KG580300 Pavir.2NG413900 Pavir.5KG530000 Pavir.9NG223400
Pavir.1KG370600 Pavir.2NG376900 Pavir.8NG292800 Pavir.9KG045200 Pavir.3NG026100 Pavir.3KG512900 Pavir.9NG248500 Pavir.5NG155500 Pavir.5KG373500 Pavir.4NG254500 Pavir.7NG346700 Pavir.1KG399400 Pavir.4NG312500 Pavir.7NG067800 Pavir.3NG038200 Pavir.7KG343200 Pavir.1NG212900 Pavir.9KG076800 Pavir.5NG453000 Pavir.5KG340100 Pavir.J107100 Pavir.4NG307300 Pavir.9KG482500 Pavir.5KG128300 Pavir.8KG363700
Pavir.8KG319500 Pavir.5KG131400 Pavir.6KG397800 Pavir.9NG046100 Pavir.7NG085400 Pavir.1NG444800 Pavir.5KG173800 Pavir.7NG018400 Pavir.5NG024500 Pavir.3KG207000 Pavir.4KG393700 Pavir.9KG580400 Pavir.5NG470300 Pavir.5KG055600 Pavir.1NG113800 Pavir.1NG390600 Pavir.6NG349800 Pavir.7NG310900 Pavir.3KG511100 Pavir.3KG062900 Pavir.3KG259600 Pavir.9KG142400 Pavir.2NG599500 Pavir.J389300 Pavir.J260300
Pavir.9KG645100 Pavir.2KG493800 Pavir.2KG377400 Pavir.9NG275000 Pavir.6KG321800 Pavir.4NG218700 Pavir.3KG399600 Pavir.8KG159200 Pavir.5KG766100 Pavir.5NG419200 Pavir.9NG459800 Pavir.5NG495200 Pavir.5KG782000 Pavir.8KG114500 Pavir.9NG469300 Pavir.7KG400500 Pavir.1NG053500 Pavir.8NG100200 Pavir.5KG768200 Pavir.5NG140100 Pavir.3KG515200 Pavir.5KG755800 Pavir.9KG117000 Pavir.4KG006300 Pavir.1NG157500
Pavir.8NG258100 Pavir.1KG159100 Pavir.1KG339900 Pavir.1KG342700 Pavir.7NG043200 Pavir.J321500 Pavir.9NG766000 Pavir.3KG005100 Pavir.J625000 Pavir.2KG400400 Pavir.2NG385200 Pavir.J194000 Pavir.2KG118600 Pavir.9NG249500 Pavir.5NG325600 Pavir.6KG257200 Pavir.4KG302600 Pavir.5KG291200 Pavir.9NG698200 Pavir.4NG129400 Pavir.9KG124200 Pavir.5NG277700 Pavir.7NG345800 Pavir.4KG088600 Pavir.9KG174300
Pavir.6NG285300 Pavir.2KG230600 Pavir.3KG397200 Pavir.2NG512500 Pavir.3NG135300 Pavir.8KG197800 Pavir.3KG138600 Pavir.5KG141100 Pavir.2KG440700 Pavir.9NG693700 Pavir.9NG556900 Pavir.9NG223100 Pavir.1NG168600 Pavir.4NG125800 Pavir.9NG301900 Pavir.5KG594500 Pavir.4NG338800 Pavir.3KG374100 Pavir.1NG543500 Pavir.1NG034300 Pavir.5KG764000 Pavir.8KG170500 Pavir.1NG255200 Pavir.J471800 Pavir.9KG324800
Pavir.7NG319500 Pavir.4KG351000 Pavir.9KG183700 Pavir.9NG290700 Pavir.6KG164500 Pavir.7KG285300 Pavir.3NG272000 Pavir.5KG295200 Pavir.8KG205200 Pavir.6KG070400 Pavir.4KG151700 Pavir.9NG787200 Pavir.9NG217800 Pavir.6KG012900 Pavir.9KG396400 Pavir.3NG123200 Pavir.7KG007200 Pavir.9KG549500 Pavir.2NG343300 Pavir.2KG209200 Pavir.9KG652500 Pavir.1NG384000 Pavir.5KG436700 Pavir.3NG094800 Pavir.5NG429000
Pavir.J663700 Pavir.7KG328000 Pavir.6NG209500 Pavir.7KG195500 Pavir.1KG179100 Pavir.6KG102900 Pavir.5KG001500 Pavir.5KG406600 Pavir.5KG655900 Pavir.3NG251000 Pavir.7NG232800 Pavir.5NG460100 Pavir.1NG310000 Pavir.8KG277800 Pavir.2KG192000 Pavir.1NG291100 Pavir.9NG361300 Pavir.J240700 Pavir.2NG507000 Pavir.1KG538600 Pavir.9NG715300 Pavir.1NG477700 Pavir.1KG557400 Pavir.J279300 Pavir.3KG513300
Pavir.8KG123700 Pavir.4KG028300 Pavir.9KG231800 Pavir.1KG238400 Pavir.8NG030800 Pavir.5KG461500 Pavir.7NG334700 Pavir.5KG242800 Pavir.5KG051900 Pavir.3KG146100 Pavir.1NG039100 Pavir.4KG023500 Pavir.J371500 Pavir.J552700 Pavir.8NG132900 Pavir.4NG195000 Pavir.6NG224200 Pavir.8NG015500 Pavir.3KG523100 Pavir.5NG078200 Pavir.9NG521900 Pavir.3KG298800 Pavir.7NG285100 Pavir.9KG313500 Pavir.5KG735100
Pavir.8KG142000 Pavir.9KG041400 Pavir.7KG381000 Pavir.1KG291100 Pavir.2KG216600 Pavir.9NG494200 Pavir.1KG047500 Pavir.1KG009600 Pavir.5KG006100 Pavir.7NG022000 Pavir.7KG200700 Pavir.2NG043100 Pavir.J662900 Pavir.2NG241500 Pavir.4KG288000 Pavir.9KG193100 Pavir.5KG204000 Pavir.5NG335500 Pavir.9KG522400 Pavir.2KG389800 Pavir.5KG519500 Pavir.9NG161200 Pavir.2KG194000 Pavir.9NG771200 Pavir.2KG208200
Pavir.2NG584200 Pavir.6NG192200 Pavir.4KG193500 Pavir.6KG345800 Pavir.9KG475400 Pavir.5NG373700 Pavir.5NG216100 Pavir.8KG285700 Pavir.J155100 Pavir.4KG252200 Pavir.5KG278600 Pavir.4KG363500 Pavir.3KG523200 Pavir.5NG641700 Pavir.9KG577100 Pavir.9KG053300 Pavir.3KG370400 Pavir.4NG067700 Pavir.3KG335600 Pavir.5KG651600 Pavir.8KG387000 Pavir.4KG267200 Pavir.7NG270800 Pavir.5NG130300 Pavir.J559800
Pavir.9NG437800 Pavir.5KG624500 Pavir.J608600 Pavir.4KG300000 Pavir.7KG397600 Pavir.1NG480600 Pavir.9NG095400 Pavir.J498800 Pavir.8NG247500 Pavir.6KG195100 Pavir.4KG393600 Pavir.9NG449000 Pavir.5KG619600 Pavir.9NG547500 Pavir.7NG139600 Pavir.5NG613900 Pavir.2NG407000 Pavir.2KG195100 Pavir.3KG293600 Pavir.5KG322400 Pavir.7NG006500 Pavir.3NG181800 Pavir.5KG678300 Pavir.J595400 Pavir.6KG087300
Pavir.1KG449400 Pavir.3NG169600 Pavir.8NG272400 Pavir.3KG058700 Pavir.5KG230400 Pavir.5NG297800 Pavir.8KG125200 Pavir.3NG207700 Pavir.2NG364900 Pavir.3NG248100 Pavir.5KG488200 Pavir.9KG108500 Pavir.2NG541100 Pavir.5KG325300 Pavir.5KG143600 Pavir.5NG371600 Pavir.5KG072700 Pavir.4KG229900 Pavir.2KG431300 Pavir.3KG180800 Pavir.7NG165200 Pavir.4NG090300 Pavir.4KG375900 Pavir.6KG261600 Pavir.3KG419600
Pavir.3NG026000 Pavir.7KG115300 Pavir.9NG318400 Pavir.2NG202100 Pavir.2NG310700 Pavir.1NG524300 Pavir.5NG341100 Pavir.7KG413100 Pavir.5KG079500 Pavir.1KG066300 Pavir.2KG049900 Pavir.9KG271300 Pavir.9NG253000 Pavir.7KG331600 Pavir.3NG129400 Pavir.1NG390900 Pavir.4KG138000 Pavir.6KG250400 Pavir.6NG348600 Pavir.1NG347400 Pavir.1KG465900 Pavir.8NG227500 Pavir.2NG213600 Pavir.5KG521900 Pavir.5KG551200
Pavir.7KG250600 Pavir.3KG280000 Pavir.9KG089300 Pavir.4KG021500 Pavir.J745300 Pavir.5KG045900 Pavir.6NG065300 Pavir.3KG494700 Pavir.2KG107700 Pavir.1NG098800 Pavir.9NG187700 Pavir.4NG235100 Pavir.J034300 Pavir.4KG352900 Pavir.5KG387500 Pavir.8NG079900 Pavir.6KG041400 Pavir.7NG391000 Pavir.5KG056300 Pavir.9KG397700 Pavir.5KG562700 Pavir.2NG363600 Pavir.2KG323300 Pavir.9KG172300 Pavir.3KG370700
Pavir.6KG386200 Pavir.7KG061600 Pavir.1NG030700 Pavir.3NG270400 Pavir.4KG089000 Pavir.2NG106600 Pavir.9KG410200 Pavir.4NG343800 Pavir.2KG095300 Pavir.9NG104000 Pavir.8KG141100 Pavir.4NG321300 Pavir.J386900 Pavir.1KG331600 Pavir.7NG018500 Pavir.9KG571600 Pavir.2KG346100 Pavir.3KG263800 Pavir.3KG213600 Pavir.8NG190900 Pavir.5NG162300 Pavir.8KG378700 Pavir.2NG016200 Pavir.6NG109700 Pavir.7NG204200
Pavir.7KG430800 Pavir.J249500 Pavir.5KG376900 Pavir.2NG545800 Pavir.8NG336400 Pavir.4NG062100 Pavir.J731800 Pavir.7KG269600 Pavir.8NG235500 Pavir.5KG166100 Pavir.8KG323900 Pavir.1KG331500 Pavir.5NG186300 Pavir.8KG306800 Pavir.9KG044200 Pavir.5NG581000 Pavir.2NG433800 Pavir.7KG389000 Pavir.2NG321600 Pavir.9NG798100 Pavir.9NG105900 Pavir.7KG332100 Pavir.9NG061300 Pavir.9KG076600 Pavir.1KG487600
Pavir.4NG094100 Pavir.1KG355300 Pavir.9KG422800 Pavir.9KG000900 Pavir.5KG739200 Pavir.9NG277600 Pavir.9KG013900 Pavir.6NG115500 Pavir.9KG057000 Pavir.5NG159100 Pavir.1NG357200 Pavir.6NG021600 Pavir.7KG397200 Pavir.5NG507100 Pavir.1NG148200 Pavir.7NG367000 Pavir.3NG010000 Pavir.4KG320900 Pavir.5NG519000 Pavir.2NG445300 Pavir.6KG277800 Pavir.3NG307000 Pavir.4NG335700 Pavir.9KG089100 Pavir.7NG174900
Pavir.7KG222700 Pavir.4NG346100 Pavir.8KG171900 Pavir.2NG116500 Pavir.7KG004600 Pavir.5KG351100 Pavir.5NG098100 Pavir.9NG012100 Pavir.3KG188900 Pavir.6NG317800 Pavir.4KG131700 Pavir.1KG243600 Pavir.2KG558700 Pavir.9KG466100 Pavir.9NG180500 Pavir.5NG049200 Pavir.7KG205400 Pavir.5NG385900 Pavir.6KG175800 Pavir.1NG317700 Pavir.9NG705100 Pavir.J499500 Pavir.9NG659300 Pavir.J405600 Pavir.3KG159800
Pavir.9NG840900 Pavir.1NG295000 Pavir.4KG376800 Pavir.3KG544200 Pavir.7NG220300 Pavir.9KG617900 Pavir.6NG026300 Pavir.1NG126200 Pavir.5NG199900 Pavir.8KG209700 Pavir.9KG499300 Pavir.5KG635500 Pavir.7KG156500 Pavir.7KG135300 Pavir.7NG110800 Pavir.2NG547200 Pavir.5NG417800 Pavir.1KG250500 Pavir.3KG348100 Pavir.9KG459500 Pavir.6KG333400 Pavir.2KG499300 Pavir.4KG013900 Pavir.9NG449800 Pavir.5NG117100
Pavir.5KG094200 Pavir.J279600 Pavir.4NG097600 Pavir.2KG220600 Pavir.9KG628800 Pavir.7KG143300 Pavir.3KG459000 Pavir.1NG430300 Pavir.9KG266100 Pavir.3NG279600 Pavir.J485000 Pavir.4KG359300 Pavir.9NG796500 Pavir.5NG516000 Pavir.3NG129500 Pavir.8NG258200 Pavir.8NG263200 Pavir.5NG192700 Pavir.5KG496800 Pavir.5KG555900 Pavir.1NG530300 Pavir.1KG271900 Pavir.5NG159700 Pavir.4KG154700 Pavir.9NG312300
Pavir.8NG053600 Pavir.5NG449500 Pavir.8NG223400 Pavir.4KG249300 Pavir.2NG441400 Pavir.7KG096400 Pavir.8KG091400 Pavir.9NG827300 Pavir.2KG546100 Pavir.8KG019900 Pavir.5KG533900 Pavir.6NG211300 Pavir.7NG183100 Pavir.5NG318400 Pavir.6NG138900 Pavir.6KG328700 Pavir.3NG143800 Pavir.6NG216200 Pavir.5KG024300 Pavir.9NG776100 Pavir.8KG206000 Pavir.5NG343300 Pavir.7NG324600 Pavir.4KG009000 Pavir.5KG568700
Pavir.9NG727300 Pavir.7NG125000 Pavir.9KG163200 Pavir.5NG631500 Pavir.4NG029300 Pavir.2NG091300 Pavir.2NG055600 Pavir.1NG306800 Pavir.5NG553000 Pavir.J631000 Pavir.2KG049800 Pavir.9NG550900 Pavir.4NG111400 Pavir.5NG344300 Pavir.9NG238600 Pavir.J715300 Pavir.9KG100200 Pavir.5NG071500 Pavir.3KG275800 Pavir.3KG478200 Pavir.4KG166000 Pavir.3KG063700 Pavir.2KG204500 Pavir.3NG090600 Pavir.5KG723400
Pavir.7NG019100 Pavir.4KG098300 Pavir.8KG274200 Pavir.1KG302400 Pavir.7KG030600 Pavir.8KG252100 Pavir.5KG087200 Pavir.3KG363400 Pavir.6NG118800 Pavir.4NG051300 Pavir.6NG080700 Pavir.2KG443700 Pavir.9NG103400 Pavir.4NG304600 Pavir.5KG214500 Pavir.6NG199600 Pavir.8KG194700 Pavir.5NG034900 Pavir.2KG224900 Pavir.8NG191700 Pavir.6KG026400 Pavir.6KG332700 Pavir.9NG663400 Pavir.5NG525500 Pavir.7KG065600
Pavir.3KG313800 Pavir.9NG217600 Pavir.5NG190600 Pavir.8KG213900 Pavir.5KG337600 Pavir.1KG469200 Pavir.7NG240600 Pavir.7KG159200 Pavir.1KG482800 Pavir.1NG493100 Pavir.1KG434800 Pavir.8NG139000 Pavir.3KG427200 Pavir.9NG363200 Pavir.3KG133100 Pavir.6NG204500 Pavir.2NG358000 Pavir.2NG043500 Pavir.5NG128100 Pavir.J490200 Pavir.5NG304800 Pavir.5KG354900 Pavir.9KG563400 Pavir.7NG085000 Pavir.5NG026000
Pavir.4NG071600 Pavir.2KG393300 Pavir.2NG420700 Pavir.9NG402900 Pavir.2NG184600 Pavir.3KG267200 Pavir.J035600 Pavir.1NG280100 Pavir.1KG381000 Pavir.6KG316900 Pavir.5KG651700 Pavir.5KG401400 Pavir.9NG002800 Pavir.9KG423500 Pavir.7NG160300 Pavir.5KG315400 Pavir.5NG273700 Pavir.3KG095600 Pavir.2NG412800 Pavir.2KG179000 Pavir.6KG237300 Pavir.6NG298200 Pavir.5KG220900 Pavir.2KG277000 Pavir.7KG060600
Pavir.4KG380400 Pavir.9NG583100 Pavir.6KG203200 Pavir.3KG485600 Pavir.1NG075800 Pavir.5KG233900 Pavir.4NG296900 Pavir.3NG268700 Pavir.6NG079500 Pavir.6NG065900 Pavir.6KG103100 Pavir.2NG213500 Pavir.2KG015700 Pavir.8NG295500 Pavir.9KG090300 Pavir.7KG418400 Pavir.7KG247700 Pavir.5NG493100 Pavir.3NG261400 Pavir.7NG278500 Pavir.3KG307200 Pavir.6NG179100 Pavir.5KG022800 Pavir.2NG041000 Pavir.1NG563100
Pavir.5KG553800 Pavir.6KG182900 Pavir.5NG128800 Pavir.5NG218800 Pavir.5NG264900 Pavir.8NG304100 Pavir.4NG288100 Pavir.4KG115800 Pavir.7KG159900 Pavir.1KG240400 Pavir.9NG196800 Pavir.1KG405900 Pavir.4KG345900 Pavir.1KG072700 Pavir.6NG251600 Pavir.7NG068300 Pavir.1NG275500 Pavir.J375700 Pavir.8KG024200 Pavir.2KG316600 Pavir.2NG111800 Pavir.9NG360000 Pavir.4KG111200 Pavir.9NG408700 Pavir.1NG141100
Pavir.7NG292400 Pavir.2NG238900 Pavir.4NG095700 Pavir.5NG600100 Pavir.8KG290800 Pavir.J660100 Pavir.1NG095300 Pavir.9NG675900 Pavir.3KG247200 Pavir.2KG267700 Pavir.9NG839800 Pavir.6NG151800 Pavir.8KG232300 Pavir.4NG051500 Pavir.9KG168000 Pavir.J174900 Pavir.7KG361700 Pavir.2KG016000 Pavir.2KG023100 Pavir.9KG356800 Pavir.9KG063100 Pavir.J129700 Pavir.1NG396500 Pavir.8NG160000 Pavir.9NG178000
Pavir.1KG462300 Pavir.4NG145000 Pavir.1NG520400 Pavir.9NG462700 Pavir.6KG151000 Pavir.1KG105000 Pavir.1NG347500 Pavir.9NG005400 Pavir.2NG105400 Pavir.J335300 Pavir.9NG386100 Pavir.1KG141800 Pavir.J721600 Pavir.1NG422700 Pavir.4KG373500 Pavir.7KG286500 Pavir.1NG101100 Pavir.5NG571300 Pavir.9NG231400 Pavir.3NG228100 Pavir.8NG249700 Pavir.7KG212500 Pavir.J006300 Pavir.8NG287500 Pavir.9NG330900
Pavir.1KG293600 Pavir.6KG320000 Pavir.7NG000400 Pavir.3KG516000 Pavir.4NG167400 Pavir.3NG207800 Pavir.2KG001200 Pavir.4NG027200 Pavir.9NG184100 Pavir.5NG178700 Pavir.6KG180600 Pavir.6KG352800 Pavir.1KG254400 Pavir.7NG283900 Pavir.5KG239000 Pavir.5KG528700 Pavir.9KG445400 Pavir.8NG170500 Pavir.4NG285400 Pavir.5KG127600 Pavir.8KG223800 Pavir.J218900 Pavir.4NG256600 Pavir.6NG007600 Pavir.9NG047000

Regulon: Pavir.9NG602500 targets
